# Tryptophan metabolism - Streptomyces formicae
KEGG pathway sfk00380
Organism: Streptomyces formicae (Prokaryotes > Bacteria > Actinomycetota > Streptomyces)
Derived from the reference map by orthology, which does not show that the pathway is active here.
Class: Metabolism > Amino acid metabolism

Reactions:
- L-Tryptophan => L-Formylkynurenine. L-Tryptophan + Oxygen <=> L-Formylkynurenine (R00678, EC 1.13.11.11). Catalysed by tryptophan 2,3-dioxygenase: KY5_4258.
- 3-Hydroxy-L-kynurenine => 3-Hydroxyanthranilate. 3-Hydroxy-L-kynurenine + H2O <=> 3-Hydroxyanthranilate + L-Alanine (R02668, EC 3.7.1.3). Catalysed by kynureninase: KY5_4259.
- 2-Aminophenol => 2-Aminophenoxazin-3-one. 4 2-Aminophenol + 3 Oxygen <=> 2 2-Aminophenoxazin-3-one + 6 H2O (R00074, EC 1.10.3.4). Catalysed by o-aminophenol oxidase: KY5_6301.
- 3-Hydroxyanthranilate => Cinnavalininate. 2 3-Hydroxyanthranilate + 4 Oxygen <=> Cinnavalininate + 2 Superoxide + 2 Hydrogen peroxide + 2 H+ (R02670, EC 1.11.1.21, 1.11.1.6). Catalysed by catalase: KY5_5164c, KY5_5332, KY5_6536c, KY5_6861c; catalase-peroxidase: KY5_0194c.
- Indole-3-acetaldehyde => Indole-3-acetate. Indole-3-acetaldehyde + NAD+ + H2O <=> Indole-3-acetate + NADH + H+ (R02678, EC 1.2.1.3). Catalysed by aldehyde dehydrogenase (NAD+): KY5_1575c, KY5_2391c, KY5_4437, KY5_5045c.
- (Indol-3-yl)acetamide => Indole-3-acetate. (Indol-3-yl)acetamide + H2O <=> Indole-3-acetate + Ammonia (R03096, EC 3.5.1.4). Catalysed by amidase: KY5_5183, KY5_6137c, KY5_7472c, KY5_7661, KY5_7724c.
- 3-Indoleacetonitrile => (Indol-3-yl)acetamide. (Indol-3-yl)acetamide <=> 3-Indoleacetonitrile + H2O (R04020, EC 4.2.1.84). Catalysed by nitrile hydratase subunit alpha: KY5_3067c.
- L-Formylkynurenine => Formylanthranilate. L-Formylkynurenine + H2O <=> Formylanthranilate + L-Alanine (R03936, EC 3.7.1.3). Catalysed by kynureninase: KY5_4259.
- L-Kynurenine => Anthranilate. L-Kynurenine + H2O <=> Anthranilate + L-Alanine (R00987, EC 3.7.1.3). Catalysed by kynureninase: KY5_4259.
- 3-Hydroxykynurenamine => 4,8-Dihydroxyquinoline. 3-Hydroxykynurenamine + Oxygen <=> 4,8-Dihydroxyquinoline + Ammonia + Hydrogen peroxide (R04907, EC 1.4.3.4). Catalysed by monoamine oxidase: KY5_4309c.
- 2-Oxoadipate => Glutaryl-CoA. 2-Oxoadipate + CoA + NAD+ <=> Glutaryl-CoA + CO2 + NADH + H+ (R01933, EC 1.2.1.-). Catalysed by dihydrolipoyl dehydrogenase: KY5_0322, KY5_2165.
- Glutaryl-CoA => Crotonoyl-CoA. Glutaryl-CoA + Electron-transferring flavoprotein <=> Crotonoyl-CoA + Reduced electron-transferring flavoprotein + CO2 (R02488, EC 1.3.8.6). Catalysed by glutaryl-CoA dehydrogenase: KY5_1637c.
- Crotonoyl-CoA => (S)-3-Hydroxybutanoyl-CoA. (S)-3-Hydroxybutanoyl-CoA <=> Crotonoyl-CoA + H2O (R03026, EC 4.2.1.17). Catalysed by enoyl-CoA hydratase: KY5_5599; 3-hydroxyacyl-CoA dehydrogenase / enoyl-CoA hydratase / 3-hydroxybutyryl-CoA epimerase: KY5_7098.
- (S)-3-Hydroxybutanoyl-CoA => Acetoacetyl-CoA. (S)-3-Hydroxybutanoyl-CoA + NAD+ <=> Acetoacetyl-CoA + NADH + H+ (R01975, EC 1.1.1.35). Catalysed by 3-hydroxyacyl-CoA dehydrogenase / enoyl-CoA hydratase / 3-hydroxybutyryl-CoA epimerase: KY5_7098.
- Acetoacetyl-CoA => Acetyl-CoA. 2 Acetyl-CoA <=> CoA + Acetoacetyl-CoA (R00238, EC 2.3.1.9). Catalysed by acetyl-CoA C-acetyltransferase: KY5_3277, KY5_4612, KY5_5517, KY5_7097, KY5_7681.
- 5-Hydroxykynurenamine => 4,6-Dihydroxyquinoline. 5-Hydroxykynurenamine + H2O + Oxygen <=> 4,6-Dihydroxyquinoline + Ammonia + Hydrogen peroxide + H2O (R04908, EC 1.4.3.4). Catalysed by monoamine oxidase: KY5_4309c.
- Serotonin => 5-Hydroxyindoleacetaldehyde. Serotonin + H2O + Oxygen <=> 5-Hydroxyindoleacetaldehyde + Ammonia + Hydrogen peroxide (R02908, EC 1.4.3.4). Catalysed by monoamine oxidase: KY5_4309c.
- 5-Hydroxyindoleacetaldehyde => 5-Hydroxyindoleacetate. 5-Hydroxyindoleacetaldehyde + NAD+ + H2O <=> 5-Hydroxyindoleacetate + H+ + NADH (R04903, EC 1.2.1.3). Catalysed by aldehyde dehydrogenase (NAD+): KY5_1575c, KY5_2391c, KY5_4437, KY5_5045c.
- Tryptamine => Indole-3-acetaldehyde. Tryptamine + H2O + Oxygen <=> Indole-3-acetaldehyde + Ammonia + Hydrogen peroxide (R02173, EC 1.4.3.4). Catalysed by monoamine oxidase: KY5_4309c.

Compounds on the reference map, across all species:
Acetyl-CoA; L-Tryptophan; Anthranilate; 2-Oxoadipate; L-Kynurenine; Indolepyruvate; Acetoacetyl-CoA; Tryptamine; Indole; Glutaryl-CoA; 3-Hydroxyanthranilate; Indole-3-acetaldehyde; 5-Hydroxy-L-tryptophan; Serotonin; Crotonoyl-CoA; Indole-3-acetate; Indole-3-ethanol; N-Acetylserotonin; 7,8-Dihydroxykynurenate; (S)-3-Hydroxybutanoyl-CoA; 7,8-Dihydro-7,8-dihydroxykynurenate; 4-(2-Aminophenyl)-2,4-dioxobutanoate; Melatonin; 4-Hydroxy-2-quinolinecarboxylic acid; 2-Aminophenol; 2-Aminophenoxazin-3-one; N-Acetylisatin; 2-Aminomuconate; N-Acetylindoxyl; Xanthurenic acid; (Indol-3-yl)acetamide; L-Formylkynurenine; 2,3-Dihydroxyindole; Indole-3-acetaldehyde oxime; 3-Indoleacetonitrile; 3-Hydroxy-L-kynurenine; (Indol-3-yl)glycolaldehyde; gamma-Oxalocrotonate; 2-Formylaminobenzaldehyde; Quinolinate; 2-Aminomuconate semialdehyde; 2-Amino-3-carboxymuconate semialdehyde; 5-Hydroxyindoleacetaldehyde; 5-Hydroxyindoleacetate; 3-Hydroxykynurenamine; 4,8-Dihydroxyquinoline; 5-Hydroxykynurenamine; 4,6-Dihydroxyquinoline; Cinnavalininate; 5-(3'-Carboxy-3'-oxopropenyl)-4,6-dihydroxypicolinate; Formyl-N-acetyl-5-methoxykynurenamine; 6-Hydroxymelatonin; 3-Methylindolepyruvate; 4-(2-Amino-3-hydroxyphenyl)-2,4-dioxobutanoate; 5-Hydroxyindolepyruvate; Formyl-5-hydroxykynurenamine; 5-Hydroxy-N-formylkynurenine; 5-Hydroxykynurenine; 4-(2-Amino-5-hydroxyphenyl)-2,4-dioxobutanoate; Formylanthranilate; 5-(2'-Formylethyl)-4,6-dihydroxypicolinate; 5-(2'-Carboxyethyl)-4,6-dihydroxypicolinate; 5-(3'-Carboxy-3'-oxopropyl)-4,6-dihydroxypicolinate; Indoxyl; 5-Methoxytryptamine; 5-Methoxyindoleacetate; 6-Hydroxykynurenate; 8-Methoxykynurenate; 3-Methoxyanthranilate; 5-Hydroxyindoleacetylglycine; 3-Methyldioxyindole; 2-Formaminobenzoylacetate; Glucobrassicin; N-Methylserotonin; N-Methyltryptamine; Skatole; Picolinic acid; Indolylmethylthiohydroximate; Indolylmethyl-desulfoglucosinolate; S-(Indolylmethylthiohydroximoyl)-L-cysteine; N-Hydroxyl-tryptamine; (R)-(Indol-3-yl)lactate; 2-Oxoindole-3-acetate

Related pathways:
- Glycolysis / Gluconeogenesis; Benzoate degradation; Phenylalanine, tyrosine and tryptophan biosynthesis; Aminobenzoate degradation; Nicotinate and nicotinamide metabolism
